A KEGG organism pathway
Organism: Corynebacterium simulans (Prokaryotes > Bacteria > Actinomycetota > Corynebacterium)
Genes are placed on KEGG's reference pathway by orthology. The organism may not use every step.

Reaction sequence 1
1. L-Glutamate => N-Acetyl-L-glutamate. Acetyl-CoA + L-Glutamate <=> CoA + N-Acetyl-L-glutamate (R00259, EC 2.3.1.1). Catalysed by glutamate N-acetyltransferase / amino-acid N-acetyltransferase: argJ (WM42_2634); N-acetylglutamate synthase: WM42_1721.
2. N-Acetyl-L-glutamate => N-Acetyl-L-glutamate 5-phosphate. ATP + N-Acetyl-L-glutamate <=> ADP + N-Acetyl-L-glutamate 5-phosphate (R02649, EC 2.7.2.8). Catalysed by acetylglutamate kinase: WM42_2635.
3. N-Acetyl-L-glutamate 5-phosphate => N-Acetyl-L-glutamate 5-semialdehyde. N-Acetyl-L-glutamate 5-semialdehyde + Orthophosphate + NADP+ <=> N-Acetyl-L-glutamate 5-phosphate + NADPH + H+ (R03443, EC 1.2.1.38). Catalysed by N-acetyl-gamma-glutamyl-phosphate reductase: argC (WM42_2633).
4. N-Acetyl-L-glutamate 5-semialdehyde => N-Acetylornithine. N-Acetylornithine + 2-Oxoglutarate <=> N-Acetyl-L-glutamate 5-semialdehyde + L-Glutamate (R02283, EC 2.6.1.11). Catalysed by acetylornithine/N-succinyldiaminopimelate aminotransferase: argD (WM42_0002).
5. N-Acetylornithine <=> L-Ornithine. N-Acetylornithine + L-Glutamate <=> L-Ornithine + N-Acetyl-L-glutamate (R02282, EC 2.3.1.35). Catalysed by glutamate N-acetyltransferase / amino-acid N-acetyltransferase: argJ.

Reaction sequence 2
1. Carbamoyl phosphate + L-Ornithine => L-Citrulline. Carbamoyl phosphate + L-Ornithine <=> Orthophosphate + L-Citrulline (R01398, EC 2.1.3.3). Catalysed by ornithine carbamoyltransferase: argF (WM42_2630).
2. L-Citrulline + L-Aspartate => N-(L-Arginino)succinate. ATP + L-Citrulline + L-Aspartate <=> AMP + Diphosphate + N-(L-Arginino)succinate (R01954, EC 6.3.4.5). Catalysed by argininosuccinate synthase: argG (WM42_0005).
3. N-(L-Arginino)succinate => L-Arginine + Fumarate. N-(L-Arginino)succinate <=> Fumarate + L-Arginine (R01086, EC 4.3.2.1). Catalysed by argininosuccinate lyase: argH (WM42_0006).

Reaction sequence 3 (genes listed for only part of it)
1. Ammonia => L-Glutamine. ATP + L-Glutamate + Ammonia <=> ADP + Orthophosphate + L-Glutamine (R00253, EC 6.3.1.2). Catalysed by glutamine synthetase: WM42_2232, WM42_2220.
2. L-Glutamine => Carbamoyl phosphate. 2 ATP + L-Glutamine + HCO3- + H2O <=> 2 ADP + Orthophosphate + L-Glutamate + Carbamoyl phosphate (R00575, EC 6.3.5.5). Catalysed by carbamoyl-phosphate synthase large subunit: carB (WM42_0174); carbamoyl-phosphate synthase small subunit: carA (WM42_0175).
3. Carbamoyl phosphate => L-Citrulline. Reaction R01398 (argF), as in step 1 of reaction sequence 2.
4. L-Citrulline => N-(L-Arginino)succinate. Reaction R01954 (argG), as in step 2 of reaction sequence 2.
5. N-(L-Arginino)succinate => L-Arginine. Reaction R01086 (argH), as in step 3 of reaction sequence 2.
6. L-Arginine => CO2 + Ammonia. Reaction R13308. No gene is listed for this step.

Further reactions
- Ammonia <=> Carbamoyl phosphate. ATP + Ammonia + HCO3- <=> ADP + Carbamoyl phosphate + H2O (R00150, EC 2.7.2.2). Catalysed by carbamate kinase: arcC (WM42_2631).
- L-Glutamate <=> Ammonia. L-Glutamate + NADP+ + H2O <=> 2-Oxoglutarate + Ammonia + NADPH + H+ (R00248, EC 1.4.1.4). Catalysed by glutamate dehydrogenase (NADP+): WM42_2343.
- L-Arginine <=> L-Citrulline. L-Arginine + H2O <=> L-Citrulline + Ammonia (R00552, EC 3.5.3.6). Catalysed by arginine deiminase: arcA (WM42_0745).
- L-Glutamine => Ammonia. L-Glutamine + H2O <=> L-Glutamate + Ammonia (R00256, EC 3.5.1.2, 6.3.5.5). Catalysed by glutaminase: glsA (WM42_1943); carbamoyl-phosphate synthase large subunit: carB; carbamoyl-phosphate synthase small subunit: carA.
- 2-Oxoglutarate => L-Glutamate. L-Alanine + 2-Oxoglutarate <=> Pyruvate + L-Glutamate (R00258, EC 2.6.1.2). Catalysed by alanine-synthesizing transaminase: WM42_1672.

This pathway is Arginine biosynthesis - Corynebacterium simulans.
KEGG pathway csp00220
Class: Metabolism > Amino acid metabolism

Modules complete in this genome
- Ornithine biosynthesis, glutamate => ornithine (M00028)
- Arginine biosynthesis, ornithine => arginine (M00844)
